# Cell wall organisation > cutin and suberin > cuticular lipid formation > monoacylglyceryl ester monomer biosynthesis > cutin sn-glycerol-3-phosphate acyltransferase

Organism: Sorghum bicolor
Source: MapMan bin assignment (PLAZA 5.0)

Genes assigned to this bin (1):
- LOC8060114 (glycerol-3-phosphate 2-O-acyltransferase 6)

Identifier: 21.9.1.5.1
Parent bin: Cell wall organisation > cutin and suberin > cuticular lipid formation > monoacylglyceryl ester monomer biosynthesis
